One subsystem of EMBL GEMs Microbacterium sediminis YLB 01, a genome-scale metabolic model of Microbacterium sediminis YLB 01: 20 reactions and 21 genes.
The model file names no subsystems; reactions are grouped by the subsystem or pathway that their identifiers have in BiGG, VMH, KEGG or MetaCyc, so a group may be only a fragment of its pathway.

1. Adenylosuccinate synthase, EC 6.3.4.4
   L-Aspartate + GTP + IMP → N6-(1,2-Dicarboxyethyl)-AMP + GDP + 2 H+ + Phosphate  (cytosol)
   Genes: WP_067028414.1

2. Adenylsuccinate lyase, EC 4.3.2.2
   N6-(1,2-Dicarboxyethyl)-AMP ⇌ AMP + Fumarate  (cytosol)
   Genes: WP_067026479.1 or WP_083991074.1

3. Adenylosuccinate lyase, EC 4.3.2.2
   (S)-2-[5-Amino-1-(5-phospho-D-ribosyl)imidazole-4-carboxamido]succinate ⇌ 5-Amino-1-(5-Phospho-D-ribosyl)imidazole-4-carboxamide + Fumarate  (cytosol)
   Genes: WP_067026479.1 or WP_083991074.1

4. Phosphoribosylaminoimidazolecarboxamide formyltransferase, EC 2.1.2.3
   10-Formyltetrahydrofolate + 5-Amino-1-(5-Phospho-D-ribosyl)imidazole-4-carboxamide ⇌ 5-Formamido-1-(5-phospho-D-ribosyl)imidazole-4-carboxamide + 5,6,7,8-Tetrahydrofolate  (cytosol)
   Genes: WP_067027590.1

5. IMP cyclohydrolase, EC 3.5.4.10
   H2O + IMP ⇌ 5-Formamido-1-(5-phospho-D-ribosyl)imidazole-4-carboxamide  (cytosol)
   Genes: WP_067027590.1

6. Phosphoribosylglycinamide formyltransferase, EC 2.1.2.2
   10-Formyltetrahydrofolate + N1-(5-Phospho-D-ribosyl)glycinamide ⇌ N2-Formyl-N1-(5-phospho-D-ribosyl)glycinamide + H+ + 5,6,7,8-Tetrahydrofolate  (cytosol)
   Genes: WP_067027592.1

7. Phosphoribosylformylglycinamidine synthase, EC 6.3.5.3
   ATP + N2-Formyl-N1-(5-phospho-D-ribosyl)glycinamide + L-Glutamine + H2O → ADP + 2-(Formamido)-N1-(5-phospho-D-ribosyl)acetamidine + L-Glutamate + H+ + Phosphate  (cytosol)
   Genes: WP_067022626.1 or (WP_067026596.1 and WP_067028376.1)

8. Phosphoribosylaminoimidazole synthase, EC 6.3.3.1
   ATP + 2-(Formamido)-N1-(5-phospho-D-ribosyl)acetamidine → ADP + 5-amino-1-(5-phospho-D-ribosyl)imidazole + 2 H+ + Phosphate  (cytosol)
   Genes: WP_067026645.1

9. Aspartate carbamoyltransferase, EC 2.1.3.2
   L-Aspartate + Carbamoyl phosphate → N-Carbamoyl-L-aspartate + H+ + Phosphate  (cytosol)
   Genes: WP_067023168.1

10. Dihydroorotase, EC 3.5.2.3
   (S)-Dihydroorotate + H2O ⇌ N-Carbamoyl-L-aspartate + H+  (cytosol)
   Genes: WP_067023172.1

11. CTP synthase (glutamine), EC 6.3.4.2
   ATP + L-Glutamine + H2O + UTP → ADP + CTP + L-Glutamate + 2 H+ + Phosphate  (cytosol)
   Genes: WP_067027417.1

12. Dihydoorotic acid dehydrogenase (quinone8)
   (S)-Dihydroorotate + Ubiquinone-8 → Orotate + Ubiquinol-8  (cytosol)
   Genes: WP_067027260.1

13. Orotate phosphoribosyltransferase, EC 2.4.2.10
   Orotidine 5'-phosphate + Diphosphate ⇌ Orotate + 5-Phospho-alpha-D-ribose 1-diphosphate  (cytosol)
   Genes: WP_067026955.1

14. Glutamine phosphoribosyldiphosphate amidotransferase, EC 2.4.2.14
   L-Glutamine + H2O + 5-Phospho-alpha-D-ribose 1-diphosphate → L-Glutamate + Diphosphate + 5-Phospho-beta-D-ribosylamine  (cytosol)
   Genes: WP_067026098.1 or WP_067026648.1

15. Phosphoribosylglycinamide synthase, EC 6.3.4.13
   ATP + Glycine + 5-Phospho-beta-D-ribosylamine ⇌ ADP + N1-(5-Phospho-D-ribosyl)glycinamide + H+ + Phosphate  (cytosol)
   Genes: WP_067026636.1

16. Dihydroorotic acid (menaquinone-8)
   (S)-Dihydroorotate + Menaquinone 8 → Menaquinol 8 + Orotate  (cytosol)
   Genes: WP_067027260.1

17. IMP dehydrogenase, EC 1.1.1.205
   H2O + IMP + NAD+ → H+ + NADH + Xanthosine 5'-phosphate  (cytosol)
   Genes: WP_067024433.1

18. GMP synthase, EC 6.3.5.2
   ATP + L-Glutamine + H2O + Xanthosine 5'-phosphate → AMP + L-Glutamate + GMP + 2 H+ + Diphosphate  (cytosol)
   Genes: WP_067024424.1

19. Orotidine-5'-phosphate decarboxylase, EC 4.1.1.23
   H+ + Orotidine 5'-phosphate → CO2 + UMP  (cytosol)
   Genes: WP_067024216.1

20. Phosphoribosylaminoimidazolesuccinocarboxamide synthase, EC 6.3.2.6
   5-amino-1-(5-phospho-D-ribosyl)imidazole-4-carboxylate + L-Aspartate + ATP → (S)-2-[5-Amino-1-(5-phospho-D-ribosyl)imidazole-4-carboxamido]succinate + ADP + H+ + Phosphate  (cytosol)
   Genes: WP_067026625.1

Subsystem: Purine and Pyrimidine Biosynthesis